Putative Transporters in Mycobacterium brisbanense JCM15654
Subsystem of EMBL GEMs Mycobacterium brisbanense JCM15654, a genome-scale metabolic model of Mycobacterium brisbanense JCM15654. It holds 3 reactions and 1 gene.
The model file names no subsystems; reactions are grouped by the subsystem or pathway that their identifiers have in BiGG, VMH, KEGG or MetaCyc, so a group may be only a fragment of its pathway.

- D-Glucarate [extracellular space] + H+ [extracellular space] ⇌ D-Glucarate [cytosol] + H+ [cytosol]. D-glucarate transport via proton symport, reversible, no gene assigned.
- 3-hydroxycinnamic acid [extracellular space] + H+ [extracellular space] ⇌ 3-hydroxycinnamic acid [cytosol] + H+ [cytosol]. 3-hydroxycinnamic acid transport via proton symport, reversible, encoded by WP_062829677.1.
- 3-(3-hydroxy-phenyl)propionate [extracellular space] + H+ [extracellular space] ⇌ 3-(3-hydroxy-phenyl)propionate [cytosol] + H+ [cytosol]. 3-(3-hydroxyphenyl)propionate transport via proton symport, reversible, encoded by WP_062829677.1.